ecModel_batch_curated (Yeast-Species-GEMs, ec_Lachancea_thermotolerans_GEM): Exchange and demand reactions
Organism: Lachancea thermotolerans
487 reactions.

Boundary reactions, extracellular, leaves the system: (1->3)-beta-D-glucan; (R)-carnitine; (R)-lactate; (R)-mevalonate; (R)-pantothenate; (R,R)-2,3-butanediol; (S)-3-methyl-2-oxopentanoate; (S)-lactate; (S)-malate; 1-(sn-glycero-3-phospho)-1D-myo-inositol; 1-acylglycerophosphocholine; 2'-deoxyadenosine; 2'-deoxyguanosine; 2'-deoxyinosine; 2'-deoxyuridine; 2-isopropylmalate; 2-methylbutanal; 2-methylbutanol; 2-methylbutyl acetate; 2-oxoglutarate; 2-phenylethanol; 3-methylbutanal; 4-aminobenzoate; 5-aminolevulinate; 5-formyltetrahydrofolic acid; 7,8-diaminononanoate; 8-amino-7-oxononanoate; 9H-xanthine; acetaldehyde; acetate; adenine; adenosine 3',5'-bismonophosphate; adenosine; allantoate; allantoin; trehalose; alpha-D-glucosamine 6-phosphate; ammonium; biotin; carbon dioxide; choline; citrate; cytidine; cytosine; D-arabinose; D-fructose; D-galactose; D-galacturonate; D-glucitol; D-mannose; D-ribose; D-xylose; decanoate; deoxycytidine; dTTP; episterol; ergosterol; ethanol; ethanolamine; ethyl acetate; fecosterol; FMN; folate; formate; fumarate; gamma-aminobutyrate; glutathione disulfide; glutathione; glycerol; L-glycine; glycolaldehyde; glyoxylate; guanine; guanosine; H+; hexadecanal; hypoxanthine; indol-3-ylacetaldehyde; inosine; iron(2+); isoamyl acetate; isoamylol; isobutanol; isobutyl acetate; isobutyraldehyde; L-alanine; L-arabinitol; L-arabinose; L-arginine; L-asparagine; L-aspartate; L-cysteine; L-glucitol; L-glutamate; L-glutamine; L-histidine; L-homoserine; L-isoleucine; L-leucine; L-lysine; L-methionine; L-phenylalanine; L-proline; L-serine; L-sorbose; L-threonine; L-tryptophan; L-tyrosine; L-valine; lanosterol; laurate; maltose; myo-inositol; N,N'-diformyldityrosine; nicotinate; NMN; octanoate; ornithine; oxaloacetate; palmitate; palmitoleate; pectin; phenethyl acetate; phenylacetaldehyde; phosphate; potassium; putrescine; pyridoxine; pyruvate; riboflavin; S-adenosyl-L-methionine; S-methyl-L-methionine; sn-glycero-3-phosphocholine; sodium; spermidine; spermine; stearate; succinate; sucrose; sulphate; sulphite; taurine; TDP; thiamine; TMP; thymidine; tryptophol; uracil; urea; uridine.
Boundary reactions, extracellular, leaves the system: H2O; xanthosine; xylitol; zymosterol; 14-demethyllanosterol; ergosta-5,7,22,24(28)-tetraen-3beta-ol; butyrate; hexanoate; oleate; myristate; raffinose; melibiose; cysteamine; methanol; Ala-Gly; 3-oxalomalate(3-); 6-O-alpha-D-glucopyranosyl-D-fructofuranose; 5-dehydro-D-gluconate; D-tagatose; turanose; D-glucose 6-phosphate; alpha-maltotriose; D-glucose 1-phosphate; methyl alpha-D-glucopyranoside; D-Glucosamine; glycerone; Ala-Gln; Ala-Leu; Gly-Gln; Ala-His; Gly-Asn; Ala-Glu; Gly-Met; Ala-Asp; Gly-Glu; Ala-Thr; Met-Ala; L-citrulline; 2-aminobutanoate; choline phosphate; glycerol 1-phosphate; 2-phospho-D-glyceric acid; GMP; 3-phospho-serine; O-phosphonatooxy-D-serine(2-); diphosphate; triphosphate; phosphoenolpyruvate; N(omega)-phospho-L-arginine; carbamoyl phosphate; O-phosphoethanolamine; cysteamine S-phosphate; guanosine 2'-monophosphate; glycerol 2-phosphate(2-); 3'-GMP; 2-phosphoglycolate; 6-phospho-D-gluconate; D-mannose 6-phosphate; 2',3'-cyclic GMP; O(4)-phospho-L-tyrosine; O-phospho-L-threonine; 3-phosphonato-D-glycerate(3-); adenosine 2'-phosphate; 3'-AMP; 2',3'-cyclic AMP; D-mannose 1-phosphate; AMP; N(alpha)-acetyl-L-methionine; L-Methionine S-oxide; 3-sulfino-L-alanine; N-acetyl-L-cysteine; L-cysteate; 2-hydroxyethane-1-sulfonate; acetoacetate; N-acetyl-L-glutamate; UMP; CMP; thymidine 5'-monophosphate; thymidine 3'-monophosphate; cytidine 2'-phosphate; uridine 2'-phosphate; 3'-UMP; 2',3'-cyclic CMP; 2',3'-cyclic UMP; chloride; Cu2(+); Mn(2+); Zn(2+); Mg(2+); Ca(2+).
Boundary reactions, extracellular, closed by default: D-glucose; oxygen; (1->3)-beta-D-glucan; (R)-carnitine; (R)-lactate; (R)-mevalonate; (R)-pantothenate; (R,R)-2,3-butanediol; (S)-3-methyl-2-oxopentanoate; (S)-lactate; (S)-malate; 1-(sn-glycero-3-phospho)-1D-myo-inositol; 1-acylglycerophosphocholine; 2'-deoxyadenosine; 2'-deoxyguanosine; 2'-deoxyinosine; 2'-deoxyuridine; 2-isopropylmalate; 2-methylbutanal; 2-methylbutanol; 2-methylbutyl acetate; 2-oxoglutarate; 2-phenylethanol; 3-methylbutanal; 4-aminobenzoate; 5-aminolevulinate; 5-formyltetrahydrofolic acid; 7,8-diaminononanoate; 8-amino-7-oxononanoate; 9H-xanthine; acetaldehyde; acetate; adenine; adenosine 3',5'-bismonophosphate; adenosine; allantoate; allantoin; trehalose; alpha-D-glucosamine 6-phosphate; biotin; carbon dioxide; choline; citrate; cytidine; cytosine; D-arabinose; D-fructose; D-galactose; D-galacturonate; D-glucitol; D-mannose; D-ribose; D-xylose; decanoate; deoxycytidine; dTTP; episterol; ergosterol; ethanol; ethanolamine; ethyl acetate; fecosterol; FMN; folate; formate; fumarate; gamma-aminobutyrate; glutathione disulfide; glutathione; glycerol; L-glycine; glycolaldehyde; glyoxylate; guanine; guanosine; hexadecanal; hypoxanthine; indol-3-ylacetaldehyde; inosine; isoamyl acetate; isoamylol; isobutanol; isobutyl acetate; isobutyraldehyde; L-alanine; L-arabinitol; L-arabinose; L-arginine; L-asparagine; L-aspartate; L-cysteine; L-glucitol; L-glutamate; L-glutamine; L-histidine; L-homoserine; L-isoleucine; L-leucine; L-lysine; L-methionine; L-phenylalanine; L-proline; L-serine; L-sorbose; L-threonine; L-tryptophan; L-tyrosine; L-valine; lanosterol; laurate; maltose; myo-inositol; N,N'-diformyldityrosine; nicotinate; NMN; octanoate; ornithine; oxaloacetate; palmitate; palmitoleate; pectin; phenethyl acetate; phenylacetaldehyde; putrescine; pyridoxine; pyruvate; riboflavin; S-adenosyl-L-methionine; S-methyl-L-methionine; sn-glycero-3-phosphocholine; spermidine; spermine; stearate; succinate; sucrose; sulphite; taurine; TDP; thiamine; TMP; thymidine; tryptophol; uracil; urea; uridine; xanthosine; xylitol; zymosterol; 14-demethyllanosterol; ergosta-5,7,22,24(28)-tetraen-3beta-ol.
Boundary reactions, extracellular, closed by default: butyrate; hexanoate; oleate; myristate; raffinose; melibiose; cysteamine; methanol; Ala-Gly; 3-oxalomalate(3-); 6-O-alpha-D-glucopyranosyl-D-fructofuranose; 5-dehydro-D-gluconate; D-tagatose; turanose; D-glucose 6-phosphate; alpha-maltotriose; D-glucose 1-phosphate; methyl alpha-D-glucopyranoside; D-Glucosamine; glycerone; Ala-Gln; Ala-Leu; Gly-Gln; Ala-His; Gly-Asn; Ala-Glu; Gly-Met; Ala-Asp; Gly-Glu; Ala-Thr; Met-Ala; L-citrulline; 2-aminobutanoate; choline phosphate; glycerol 1-phosphate; 2-phospho-D-glyceric acid; GMP; 3-phospho-serine; O-phosphonatooxy-D-serine(2-); diphosphate; triphosphate; phosphoenolpyruvate; N(omega)-phospho-L-arginine; carbamoyl phosphate; O-phosphoethanolamine; cysteamine S-phosphate; guanosine 2'-monophosphate; glycerol 2-phosphate(2-); 3'-GMP; 2-phosphoglycolate; 6-phospho-D-gluconate; D-mannose 6-phosphate; 2',3'-cyclic GMP; O(4)-phospho-L-tyrosine; O-phospho-L-threonine; 3-phosphonato-D-glycerate(3-); adenosine 2'-phosphate; 3'-AMP; 2',3'-cyclic AMP; D-mannose 1-phosphate; AMP; N(alpha)-acetyl-L-methionine; L-Methionine S-oxide; 3-sulfino-L-alanine; N-acetyl-L-cysteine; L-cysteate; 2-hydroxyethane-1-sulfonate; acetoacetate; N-acetyl-L-glutamate; UMP; CMP; thymidine 5'-monophosphate; thymidine 3'-monophosphate; cytidine 2'-phosphate; uridine 2'-phosphate; 3'-UMP; 2',3'-cyclic CMP; 2',3'-cyclic UMP.
Boundary reactions, cytoplasm, leaves the system: biomass.
Boundary reactions, extracellular, enters the system: ammonium; D-glucose; H+; iron(2+); oxygen; phosphate; potassium; sodium; sulphate; H2O; chloride; Cu2(+); Mn(2+); Zn(2+); Mg(2+); Ca(2+).
Boundary reactions, cytoplasm, closed by default: biomass.
Boundary reactions, cytoplasm, enters the system: prot_pool.